2-deoxy-D-ribose 1-phosphate degradation in Winkia neuii BV029A5

Class: Carbohydrate degradation. Proteins placed by automatic annotation (unreviewed entries).

Sub-pathway: D-glyceraldehyde 3-phosphate and acetaldehyde from 2-deoxy-alpha-D-ribose 1-phosphate
Step 2 of 2: deoxyribose-phosphate aldolase (EC 4.1.2.4). Genes: deoC (HMPREF9240_01725, K0YP66)
  2-deoxy-D-ribose 5-phosphate = D-glyceraldehyde 3-phosphate + acetaldehyde [RHEA:12821]
